Methylglyoxal degradation in Luteimonas yindakuii

Class: Secondary metabolite metabolism. Proteins placed by automatic annotation (unreviewed entries).

Sub-pathway: (R)-lactate from methylglyoxal
Step 1 of 2: lactoylglutathione lyase (EC 4.4.1.5). Genes: gloA (E4582_08330, A0A4Z1R825)
  (R)-S-lactoylglutathione = methylglyoxal + glutathione [RHEA:19069]
Step 2 of 2: hydroxyacylglutathione hydrolase (EC 3.1.2.6). Genes: gloB (E4582_06530, A0A4Z1RNJ2)
  an S-(2-hydroxyacyl)glutathione + H2O = a 2-hydroxy carboxylate + glutathione + H(+) [RHEA:21864]
